L-leucine biosynthesis in Paenisporosarcina antarctica

Class: Amino-acid biosynthesis. Proteins placed by automatic annotation (unreviewed entries).

Sub-pathway: L-leucine from 3-methyl-2-oxobutanoate
Step 1 of 4: 2-isopropylmalate synthase (EC 2.3.3.13). Genes: leuA (E2636_00780, A0A4P6ZU76)
  3-methyl-2-oxobutanoate + acetyl-CoA + H2O = (2S)-2-isopropylmalate + CoA + H(+) [RHEA:21524]
Step 2 of 4: 3-isopropylmalate dehydratase (EC 4.2.1.33). Genes: leuD (E2636_00795, A0A4P6ZWD1), leuC (E2636_00790, A0A4V1AMM4)
  (2R,3S)-3-isopropylmalate = (2S)-2-isopropylmalate [RHEA:32287]
Step 3 of 4: 3-isopropylmalate dehydrogenase (EC 1.1.1.85). Genes: leuB (E2636_00785, A0A4P6ZUL7)
  (2R,3S)-3-isopropylmalate + NAD(+) = 4-methyl-2-oxopentanoate + CO2 + NADH [RHEA:32271]
Step 4 of 4: branched-chain-amino-acid transaminase (EC 2.6.1.42). Genes: E2636_17770 (A0A4P7A2K2)
  L-valine + 2-oxoglutarate = 3-methyl-2-oxobutanoate + L-glutamate [RHEA:24813]
  L-leucine + 2-oxoglutarate = 4-methyl-2-oxopentanoate + L-glutamate [RHEA:18321]
  L-isoleucine + 2-oxoglutarate = (S)-3-methyl-2-oxopentanoate + L-glutamate [RHEA:24801]
Step 4 of 4: branched-chain-amino-acid transaminase (EC 2.6.1.42). Genes: ilvE (E2636_03600, A0A4P6ZW66)
  L-valine + 2-oxoglutarate = 3-methyl-2-oxobutanoate + L-glutamate [RHEA:24813]
  L-isoleucine + 2-oxoglutarate = (S)-3-methyl-2-oxopentanoate + L-glutamate [RHEA:24801]
  L-leucine + 2-oxoglutarate = 4-methyl-2-oxopentanoate + L-glutamate [RHEA:18321]
